# Teichoic acid biosynthesis - Streptomyces viridosporus
KEGG pathway svd00552
Organism: Streptomyces viridosporus (Prokaryotes > Bacteria > Actinomycetota > Streptomyces)
Derived from the reference map by orthology, which does not show that the pathway is active here.
Class: Metabolism > Glycan biosynthesis and metabolism

## Reactions
* di-trans,poly-cis-Undecaprenyl diphosphate => di-trans,poly-cis-Undecaprenyl phosphate. di-trans,poly-cis-Undecaprenyl diphosphate + H2O <=> di-trans,poly-cis-Undecaprenyl phosphate + Orthophosphate (R05627, EC 3.6.1.27). Catalysed by undecaprenyl-diphosphatase: CP969_07630; undecaprenyl-diphosphatase: CP969_18855.
* D-Alanine + (DAG)1 (Glc)2 (GlcNAc)1 (Gro)2 (*)1 (P)2 => (Ala)1 (DAG)1 (Glc)2 (GlcNAc)1 (Gro)2 (*)1 (P)2. ATP + D-Alanine + G13185 <=> AMP + Diphosphate + G13186 (R12812, EC 6.1.1.13). Catalysed by D-alanine--poly(phosphoribitol) ligase subunit 1: CP969_06350.
* D-Alanine + (DAG)1 (Gal)2 (Glc)1 (Gro)2 (*)1 (P)2 => (Ala)1 (DAG)1 (Gal)2 (Glc)1 (Gro)2 (*)1 (P)2. ATP + D-Alanine + G13192 <=> AMP + Diphosphate + G13193 (R12904, EC 6.1.1.13). Catalysed by D-alanine--poly(phosphoribitol) ligase subunit 1: CP969_06350.
* UDP-N-acetyl-D-glucosamine + di-trans,poly-cis-Undecaprenyl phosphate => N-Acetyl-alpha-D-glucosaminyl-diphospho-ditrans,octacis-undecaprenol. UDP-N-acetyl-D-glucosamine + di-trans,poly-cis-Undecaprenyl phosphate <=> N-Acetyl-alpha-D-glucosaminyl-diphospho-ditrans,octacis-undecaprenol + UMP (R12859, EC 2.7.8.33). Catalysed by UDP-GlcNAc:undecaprenyl-phosphate/decaprenyl-phosphate GlcNAc-1-phosphate transferase: CP969_25980, CP969_20835.
* CDP-glycerol + 4-O-[(2R)-1-Glycerophospho]-N-acetyl-beta-D-mannosaminyl-(1->4)-N-acetyl-alpha-D-glucosaminyl-diphospho-ditrans,octacis-undecaprenol => PolyGroP-WTA. n CDP-glycerol + 4-O-[(2R)-1-Glycerophospho]-N-acetyl-beta-D-mannosaminyl-(1->4)-N-acetyl-alpha-D-glucosaminyl-diphospho-ditrans,octacis-undecaprenol <=> n CMP + PolyGroP-WTA (R12861, EC 2.7.8.12). Catalysed by CDP-glycerol glycerophosphotransferase: CP969_16120.
* D-Alanine + alpha-Glycosylated WTA => (Ala)1 (Glc)1 (GlcNAc)1 (Gro)2 (ManNAc)1 (*)1 (P)2 (PP-Und)1. ATP + D-Alanine + alpha-Glycosylated WTA <=> AMP + Diphosphate + G13180 (R12863, EC 6.1.1.13). Catalysed by D-alanine--poly(phosphoribitol) ligase subunit 1: CP969_06350.
* D-Alanine + beta-Glycosylated WTA => (Ala)1 (Glc)1 (GlcNAc)1 (Gro)1 (ManNAc)1 (Rib-ol)2 (*)1 (P)3 (PP-Und)1. ATP + D-Alanine + beta-Glycosylated WTA <=> AMP + Diphosphate + G13171 (R12867, EC 6.1.1.13). Catalysed by D-alanine--poly(phosphoribitol) ligase subunit 1: CP969_06350.
* D-Alanine + alpha-O-GlcNAcylated WTA => (Ala)1 (GlcNAc)2 (Gro)2 (ManNAc)1 (Rib-ol)1 (*)1 (P)3 (PP-Und)1. ATP + D-Alanine + alpha-O-GlcNAcylated WTA <=> AMP + Diphosphate + G13175 (R12871, EC 6.1.1.13). Catalysed by D-alanine--poly(phosphoribitol) ligase subunit 1: CP969_06350.
* D-Alanine + beta-O-GlcNAcylated WTA => (Ala)1 (GlcNAc)2 (Gro)2 (ManNAc)1 (Rib-ol)1 (*)1 (P)3 (PP-Und)1. ATP + D-Alanine + beta-O-GlcNAcylated WTA <=> AMP + Diphosphate + G13177 (R12873, EC 6.1.1.13). Catalysed by D-alanine--poly(phosphoribitol) ligase subunit 1: CP969_06350.
* D-Alanine + (GlcNAc)2 (Gro)2 (ManNAc)1 (Rib-ol)1 (*)1 (P)3 (PP-Und)1 => (Ala)1 (GlcNAc)2 (Gro)2 (ManNAc)1 (Rib-ol)1 (*)1 (P)3 (PP-Und)1. ATP + D-Alanine + G13178 <=> AMP + Diphosphate + G13179 (R12875, EC 6.1.1.13). Catalysed by D-alanine--poly(phosphoribitol) ligase subunit 1: CP969_06350.
